Organism: Aurantiacibacter arachoides. Proteins placed by automatic annotation (unreviewed entries).

Sub-pathway: sirohydrochlorin from precorrin-2
Step 1 of 1: precorrin-2 dehydrogenase (EC 1.3.1.76). Genes: GRI62_09150 (A0A845A003)
  precorrin-2 + NAD(+) = sirohydrochlorin + NADH + 2 H(+) [RHEA:15613]

Not placed at a step:
Other members. Genes: cobA (GRI62_02660, A0A845A0K5)

Pathway: siroheme biosynthesis (porphyrin-containing compound metabolism) in Aurantiacibacter arachoides.
